DNA replication - Anas acuta (northern pintail)
KEGG pathway aacu03030
Organism: Anas acuta (northern pintail) (Eukaryotes > Animals > Birds > Anseriformes)
The steps and any description are KEGG's general ones. This genome's genes are matched to them by orthology.
Only part of this genome's gene assignments is listed here.
Class: Genetic Information Processing > Replication and repair

[Genes]
  MCM5 (137846920): DNA replication licensing factor MCM5 [K02209; EC 5.6.2.3]
  MCM7 (137848928): DNA replication licensing factor MCM7 [K02210; EC 5.6.2.3]
  MCM4 (137851024): DNA replication licensing factor MCM4 [K02212; EC 5.6.2.3]
  POLA1 (137858780): DNA polymerase alpha subunit A [K02320; EC 2.7.7.7]
  POLA2 (137847472): DNA polymerase alpha subunit B [K02321]
  POLE (137841208): DNA polymerase epsilon subunit 1 [K02324; EC 2.7.7.7]
  POLE2 (137856654): DNA polymerase epsilon subunit 2 [K02325; EC 2.7.7.7]
  POLE3 (137842560): DNA polymerase epsilon subunit 3 [K02326; EC 2.7.7.7]
  POLD2 (137845286): DNA polymerase delta subunit 2 [K02328]
  MCM2 (137862267): DNA replication licensing factor MCM2 [K02540; EC 5.6.2.3]
  MCM3 (137854893): DNA replication licensing factor MCM3 [K02541; EC 5.6.2.3]
  MCM6 (137858921): DNA replication licensing factor MCM6 [K02542; EC 5.6.2.3]
  PRIM1 (137845851): DNA primase small subunit [K02684; EC 2.7.7.102]
  RNASEH1 (137854709): ribonuclease HI [K03469; EC 3.1.26.4]
  POLD3 (137858688): DNA polymerase delta subunit 3 [K03504]
  POLD4 (137857297): DNA polymerase delta subunit 4 [K03505]
  POLE4 (137844872): DNA polymerase epsilon subunit 4 [K03506; EC 2.7.7.7]
  FEN1 (137858086): flap endonuclease-1 [K04799; EC 3.1.-.-]
  PCNA (137845209): proliferating cell nuclear antigen [K04802]
  RPA1 (137842049): replication factor A1 [K07466]
  RPA3 (137852365): replication factor A3 [K10740]
  DNA2 (137859611): DNA replication ATP-dependent helicase/nuclease Dna2 [K10742; EC 5.6.2.3, 3.1.-.-]
  RNASEH2B (137852417): ribonuclease H2 subunit B [K10744]
  RNASEH2C (137846780): ribonuclease H2 subunit C [K10745]
  LIG1 (137846092): DNA ligase 1 [K10747; EC 6.5.1.1, 6.5.1.6, 6.5.1.7]
  RFC1 (137855704): replication factor C subunit 1 [K10754]
  RFC2 (137842225): replication factor C subunit 2/4 [K10755]
  RFC4 (137860858): replication factor C subunit 2/4 [K10755]
  RFC5 (137841118): replication factor C subunit 3/5 [K10756]
  RFC3 (137851796): replication factor C subunit 3/5 [K10756]
